Organism: Rattus norvegicus
Copies in the complex: 4

Reactions catalysed:
Adenosine triphosphate + L-Histidine + β-Alanine => Adenosine diphosphate + Phosphate + Carnosine
Adenosine triphosphate + 1-Methylhistidine + β-Alanine => Adenosine diphosphate + Phosphate + Anserine

Enzyme or complex: Carnosine synthase 1 (Carns1, UniProt D3Z945)